A KEGG organism pathway
Organism: Streptococcus iniae ISNO (Prokaryotes > Bacteria > Bacilli > Streptococcus)
Derived from the reference map by orthology, which does not show that the pathway is active here.

[Genes]
- DW64_09380: 5-formyltetrahydrofolate cyclo-ligase [K01934; EC 6.3.3.2]
- DW64_05275: dihydrofolate reductase [K00287; EC 1.5.1.3]
- glyA (DW64_04905): serine hydroxymethyltransferase [K00600; EC 2.1.2.1]
- DW64_05280: thymidylate synthase [K00560; EC 2.1.1.45]

The pathway described above: Folate transport and metabolism - Streptococcus iniae ISNO
KEGG pathway sio04981
Class: Organismal Systems > Digestive system
